Lipids in Lysinibacillus massiliensis 4400831 CIP 108448 CCUG 49529
Subsystem of EMBL GEMs Lysinibacillus massiliensis 4400831 CIP 108448 CCUG 49529, a genome-scale metabolic model of Lysinibacillus massiliensis 4400831 CIP 108448 CCUG 49529. It holds 6 reactions and 7 genes.
The model file names no subsystems; reactions are grouped by the subsystem or pathway that their identifiers have in BiGG, VMH, KEGG or MetaCyc, so a group may be only a fragment of its pathway.

reaction | equation | compartment | EC | gene rule | PMID
ACACT5r_1: Acetyl CoA C acyltransferase  decanoyl CoA | Acetyl-CoA + Decanoyl CoA <=> 3-Oxododecanoyl-CoA + CoA | cytosol | 2.3.1.16 | WP_036173085.1 | -
ACACT6r_1: Acetyl CoA C acyltransferase  dodecanoyl CoA | Acetyl-CoA + Dodecanoyl CoA n C120CoA <=> 3-Oxotetradecanoyl-CoA + CoA | cytosol | - | WP_036173085.1 | -
ACOAD20: Acyl CoA dehydrogenase  2 methylbutnoyl CoA | O2 + 2 2-Methylbutanoyl-CoA => 2 H2O + 2 Trans-2-Methylbut-2-enoyl-CoA | cytosol | 1.3.99.2 | WP_036171174.1 or WP_036173088.1 or WP_036175940.1 | -
ACOAD4_1: Acyl CoA dehydrogenase  decanoyl CoA | NAD+ + Decanoyl CoA <=> Trans-Dec-2-enoyl-CoA + H+ + NADH | cytosol | 1.1.1, 1.3.99.3 | WP_036171216.1 or WP_036171218.1 | -
ACOAD5_1: Acyl CoA dehydrogenase  dodecanoyl CoA | NAD+ + Dodecanoyl CoA n C120CoA <=> H+ + NADH + Trans Dodec 2 enoyl CoA | cytosol | - | WP_036171216.1 or WP_036171218.1 | -
HACOADr: 3 hydroxyacyl CoA dehydrogenase | NAD+ + 3-Hydroxy-2-methylpropanoate => H+ + NADH + S Methylmalonate semialdehyde | cytosol | - | WP_036173082.1 | -

Genes: WP_036173085.1, WP_036171174.1, WP_036173088.1, WP_036175940.1, WP_036171216.1, WP_036171218.1, WP_036173082.1